Methylglyoxal Metabolism in Lactobacillus nasuensis JCM 17158
Subsystem of EMBL GEMs Lactobacillus nasuensis JCM 17158, a genome-scale metabolic model of Lactobacillus nasuensis JCM 17158. It holds 4 reactions and 6 genes.
The model file names no subsystems; reactions are grouped by the subsystem or pathway that their identifiers have in BiGG, VMH, KEGG or MetaCyc, so a group may be only a fragment of its pathway.

reaction | equation | compartment | EC | gene rule | PMID
GLYOX: Hydroxyacylglutathione hydrolase | H2O + (R)-S-Lactoylglutathione → Reduced glutathione + H+ + D-Lactate | cytosol | 3.1.2.6 | - | -
MGSA: Methylglyoxal synthase | Dihydroxyacetone phosphate → Methylglyoxal + Phosphate | cytosol | 4.2.3.3 | WP_054722887.1 or WP_056951331.1 (can also be spontaneous) | -
ALR2: Aldose reductase (methylglyoxal) | H+ + Methylglyoxal + Nicotinamide adenine dinucleotide phosphate - reduced → Acetol + Nicotinamide adenine dinucleotide phosphate | cytosol | 1.1.1.- | WP_054721902.1 or WP_054723018.1 or WP_056951683.1 | -
LALDO2x: D-Lactaldehyde:NAD+ 1-oxidoreductase | H+ + Methylglyoxal + Nicotinamide adenine dinucleotide - reduced → D-Lactaldehyde + Nicotinamide adenine dinucleotide | cytosol | 1.1.1.79 | WP_056950052.1 | -

Genes: WP_054721902.1, WP_054723018.1, WP_056951683.1, WP_056950052.1, WP_054722887.1, WP_056951331.1